EMBL GEMs Maribacter forsetii DSM 18668: Nucleotide Metabolism
Organism: Maribacter forsetii DSM 18668
3 reactions and 3 genes.
The model file names no subsystems; reactions are grouped by the subsystem or pathway that their identifiers have in BiGG, VMH, KEGG or MetaCyc, so a group may be only a fragment of its pathway.

1. Adenylate kinase (Inorganic triphosphate), EC 2.7.4.3
   AMP + Inorganic triphosphate ⇌ ADP + Diphosphate  (cytosol)
   Genes: WP_084684626.1

2. CMP deaminase, EC 3.5.4.12
   CMP + H+ + H2O → Ammonium + UMP  (cytosol)
   Genes: WP_036151235.1

3. CTP synthase  NH3, EC 6.3.4.2
   ATP + Ammonium + UTP → ADP + CTP + 2 H+ + Phosphate  (cytosol)
   Genes: WP_036155818.1